One subsystem of 2060066.9 (emmamglass/ProbioticsAndWomensHealth), a genome-scale metabolic model of Chimaeribacter arupi: 29 reactions and 39 genes.
The model file names no subsystems; reactions are grouped by the subsystem or pathway that their identifiers have in BiGG, VMH, KEGG or MetaCyc, so a group may be only a fragment of its pathway.
Gene identifiers with a prefix, such as sfj:SAMEA4384070_0806, appear to be sequence matches in KEGG and can belong to other species.

- L-Glutamate1-semialdehyde ⇌ 5-Aminolevulinate in the cytosol. (S)-4-Amino-5-oxopentanoate 4,5-aminomutase (EC 5.4.3.8), encoded by sfj:SAMEA4384070_0806 or nbr:O3I_016765.
- 2 5-Aminolevulinate → 2 H2O + H+ + Porphobilinogen in the cytosol. 5-Aminolevulinate hydro-lyase(adding 5-aminolevulinate and (EC 4.2.1.24), encoded by yin:CH53_2066.
- 4 Porphobilinogen + H2O → 4 NH3 + Hydroxymethylbilane in the cytosol. (4-[2-carboxyethyl]-3-[carboxymethyl]pyrrol-2-yl)methyltransferase (hydrolysing) (EC 2.5.1.61, 4.3.1.8), encoded by sply:Q5A_000780.
- Hydroxymethylbilane ⇌ H2O + UroporphyrinogenIII in the cytosol. Hydroxymethylbilane hydro-lyase(cyclizing) (EC 4.2.1.75), encoded by sers:SERRSCBI_00780.
- 2 S-Adenosyl-L-methionine + UroporphyrinogenIII ⇌ 2 S-Adenosyl-homocysteine + H+ + Precorrin 2 in the cytosol. Uroporphyrinogen Methyltransferase (EC 2.1.1.107), encoded by ccon:AFK62_18470 or yin:CH53_1990 or dda:Dd703_2492 or xct:J151_02316 or srl:SOD_c06830.
- Cobalt-precorrin 5B + S-Adenosyl-L-methionine ⇌ Cobalt-precorrin 6 + S-Adenosyl-homocysteine + H+ in the cytosol. S-Adenosyl-L-Methionine:Cobalt-Precorrin-5B (C1)-Methyltransferase (EC 2.1.1.195), encoded by pth:PTH_0951 or fpra:CG447_11805 or fpa:FPR_29210 or fpr:FP2_02770.
- Precorrin 6B + 2 S-Adenosyl-L-methionine ⇌ Precorrin 8 + CO2 + 2 S-Adenosyl-homocysteine + 2 H+ in the cytosol. S-Adenosyl-L-Methionine:1-Precorrin-6Y C5,15-Methyltransferase (C-12-Decarboxylating) (EC 2.1.1.132), encoded by pmad:BAY61_06095.
- Precorrin 5 + H2O + S-Adenosyl-L-methionine ⇌ Precorrin 6A + S-Adenosyl-homocysteine + Acetate + 2 H+ in the cytosol. Precorrin 5 <=> Precorrin 6X (EC 2.1.1.152), encoded by mbry:B1812_16085.
- Precorrin 2 + NAD ⇌ Sirohydrochlorin + NADH + 2 H+ in the cytosol. S-Adenosyl-L-methionine:uroporphyrin-III C-methyltransferase (EC 1.3.1.76), encoded by ccon:AFK62_18470 or srl:SOD_c06830.
- Fe2+ + Sirohydrochlorin ⇌ Siroheme + 2 H+ in the cytosol. Sirohydrochlorin Ferrochelatase (EC 4.99.1.4), encoded by ccon:AFK62_18470 or srl:SOD_c06830.
- Co2+ + Sirohydrochlorin ⇌ Cobalt-precorrin 2 + 2 H+ in the cytosol. Anaerobic Cobalt Chelatase (EC 4.99.1.3), encoded by kal:KALB_1452.
- 4 H+ + UroporphyrinogenIII → 4 CO2 + CoproporphyrinogenIII in the cytosol. Uroporphyrinogen Iii Decarboxylase (EC 4.1.1.37), encoded by slq:M495_25080.
- CoproporphyrinogenIII + 2 S-Adenosyl-L-methionine ⇌ ProtoporphyrinogenIX + 2 5'-Deoxyadenosine + 2 CO2 + 2 L-Methionine in the cytosol. Coproporphyrinogen-Iii:S-Adenosyl-L-Methionine Oxidoreductase(Decarboxylating) (EC 1.3.98.3, 1.3.99.22), encoded by ymo:HRD69_05270 or cap:CLDAP_23350 or thef:E1B22_02630.
- ProtoporphyrinogenIX + 3 mql7 ⇌ Protoporphyrin + 3 Menaquinol in the cytosol. protoporphyrinogen IX:menaquinone oxidoreductase (EC 1.3.5.3), encoded by smar:SM39_4242.
- Mg + Protoporphyrin + H2O + ATP ⇌ Mg-protoporphyrin IX + ADP + Phosphate + 3 H+ in the cytosol. Magnesium-protoporphyrin IX chelatase (EC 6.6.1.1), encoded by noz:DMB37_09435.
- Protoporphyrin + Fe2+ ⇌ Heme + 2 H+ in the cytosol. FCLT (EC 4.99.1.1), encoded by yen:YE3088.
- Heme + H2O + Farnesyldiphosphate ⇌ hemeO + PPi + H+ in the cytosol. Heme O Biosynthesis (EC 2.5.1.-), encoded by cmw:AFK63_13620.
- O2 + 2 H+ + CoproporphyrinogenIII → 2 H2O + 2 CO2 + ProtoporphyrinogenIX in the cytosol. Coproporphyrinogen Iii Oxidase (EC 1.3.3.3), encoded by srl:SOD_c33850.
- (R)-1-Aminopropan-2-yl phosphate + Adenosylcobyric acid + ATP ⇌ Adenosyl cobinamide phosphate + ADP + Phosphate + H+ in the cytosol. Adenosylcobinamide-Phosphate Synthase (EC 6.3.1.10), encoded by ofo:BRW83_0633.
- 1-Aminopropan-2-ol + ATP + Adenosylcobyric acid ⇌ Adenosyl cobinamide + ADP + Phosphate + H+ in the cytosol. adenosylcobyric acid:(R)-1-aminopropan-2-ol ligase (ADP-forming) (EC 6.3.1.10), encoded by ofo:BRW83_0633.
- Cobinamide + ATP ⇌ Triphosphate + Adenosyl cobinamide in the cytosol. ATP:cobinamide Cobeta-adenosyltransferase (EC 2.5.1.17), encoded by eame:GXP68_08910.
- Cob(I)yrinate diamide + ATP ⇌ Adenosyl cobyrinate diamide + Triphosphate in the cytosol. ATP:cob(I)yrinic acid-a,c-diamide Cobeta-adenosyltransferase (EC 2.5.1.17), encoded by eame:GXP68_08910.
- Cbl + ATP ⇌ Calomide + Triphosphate in the cytosol. Atp:Cob(I)Alamin Co-Beta-Adenosyltransferase (EC 2.5.1.17), encoded by eame:GXP68_08910.
- alpha-Ribazole + Adenosylcobinamide-GDP ⇌ H+ + GMP + Calomide in the cytosol. Cobs (EC 2.7.8.26), encoded by rox:BV494_03775.
- Dimethylbenzimidazole + Nicotinate ribonucleotide ⇌ alpha-Ribazole 5'-phosphate + H+ + Niacin in the cytosol. CobT (EC 2.4.2.21), encoded by rox:BV494_03785 or bpl:BURPS1106A_1037 or bpsa:BBU_1201.
- H2O + alpha-Ribazole 5'-phosphate → alpha-Ribazole + Phosphate in the cytosol. alpha-ribazole 5-phosphate phosphatase (EC 3.1.3.73), encoded by kre:GWK63_00375.
- O2 + 4 H+ + 4 Fe2+ ⇌ 4 fe3 + 2 H2O in the cytosol. Ferroxidase, Iron Ii:Oxygen Oxidoreductase (EC 1.16.3.1), encoded by aez:C3E78_12400 or cck:Ccar_02240 or cnt:JT31_14190 or mxa:MXAN_3420.
- 2 Vitamin B12r + 2 H2O + NAD + H+ ⇌ 2 Aquacobalamin + NADH in the cytosol. NADH:cob(III)alamine oxidoreductase (EC 1.16.1.3), encoded by smaf:D781_0225 or pcv:BCS7_01650.
- UroporphyrinogenI + 4 H+ → CoproporphyrinogenI + 4 CO2 in the cytosol. RXN-10642 (EC 4.1.1.37), encoded by slq:M495_25080.

Genes: sfj:SAMEA4384070_0806, nbr:O3I_016765, ofo:BRW83_0633, ccon:AFK62_18470, srl:SOD_c06830, yin:CH53_1990, dda:Dd703_2492, xct:J151_02316, ymo:HRD69_05270, cap:CLDAP_23350, thef:E1B22_02630, pth:PTH_0951, fpra:CG447_11805, fpa:FPR_29210, fpr:FP2_02770, pmad:BAY61_06095, sers:SERRSCBI_00780, rox:BV494_03785, bpl:BURPS1106A_1037, bpsa:BBU_1201, aez:C3E78_12400, cck:Ccar_02240, cnt:JT31_14190, mxa:MXAN_3420, eame:GXP68_08910, mbry:B1812_16085, smaf:D781_0225, pcv:BCS7_01650, slq:M495_25080, noz:DMB37_09435, cmw:AFK63_13620, srl:SOD_c33850, kal:KALB_1452, smar:SM39_4242, rox:BV494_03775, sply:Q5A_000780, yin:CH53_2066, yen:YE3088, kre:GWK63_00375

Subsystem: Porphyrin and chlorophyll metabolism